# Nitrogen metabolism - Thermoplasmatales archaeon BRNA1
KEGG pathway tar00910
Organism: Thermoplasmatales archaeon BRNA1 (Prokaryotes > Archaea > Thermoplasmatota > unclassified Thermoplasmatales)
Genes are placed on KEGG's reference pathway by orthology. The organism may not use every step.
Only part of this genome's gene assignments is listed here.
Class: Metabolism > Energy metabolism

[Reactions]
  CO2 => HCO3-. HCO3- + H+ <=> CO2 + H2O (R10092, EC 4.2.1.1). Catalysed by carbonic anhydrase: TALC_00015.
